Organism: Eucalyptus grandis
Source: MapMan bin assignment (PLAZA 5.0)

Genes assigned to this bin (3):
- LOC104448615 (receptor-like serine/threonine-protein kinase At1g78530)
- LOC104418966 (LRR receptor-like serine/threonine-protein kinase FEI 2)
- LOC104442337 (LRR receptor-like serine/threonine-protein kinase FEI 1)

MapMan bin: Protein modification > phosphorylation > TKL protein kinase superfamily > LRR-XIII protein kinase families > protein kinase (LRR-XIIIa)
Identifier: 18.4.1.13.1
Parent bin: Protein modification > phosphorylation > TKL protein kinase superfamily > LRR-XIII protein kinase families
